Organism: Magnolia biondii
Source: MapMan bin assignment (PLAZA 5.0)

Genes assigned to this bin (2):
- MBI14_g44801_MAGBIO
- MBI14_g31255_MAGBIO

MapMan bin: Cell wall organisation > Casparian strip formation > regulatory protein (ESB1)
Identifier: 21.10.2
Parent bin: Cell wall organisation > Casparian strip formation
